Pathway: Two-component system - Mesoplasma syrphidae
KEGG pathway msyr02020
Organism: Mesoplasma syrphidae (Prokaryotes > Bacteria > Mycoplasmatota > Mesoplasma)
Genes are placed on KEGG's reference pathway by orthology. The organism may not use every step.
Only part of this genome's gene assignments is listed here.
Class: Environmental Information Processing > Signal transduction

Genes:
ptsS (CXP39_01140): phosphate transport system substrate-binding protein [K02040]
